Pathway: Phosphonate and phosphinate metabolism - Ruminococcaceae bacterium CPB6
KEGG pathway rbp00440
Organism: Ruminococcaceae bacterium CPB6 (Prokaryotes > Bacteria > Clostridia > unclassified Oscillospiraceae)
Derived from the reference map by orthology, which does not show that the pathway is active here.
Class: Metabolism > Metabolism of other amino acids

[Reactions]
alpha-D-Ribose 1,2-cyclic phosphate 5-phosphate => D-Ribose 2,5-bisphosphate. alpha-D-Ribose 1,2-cyclic phosphate 5-phosphate + H2O <=> D-Ribose 2,5-bisphosphate (R10972, EC 3.1.4.57). Catalysed by phosphoribosyl 1,2-cyclic phosphate 1,2-diphosphodiesterase: B6259_05855.
D-Ribose 2,5-bisphosphate => D-Ribose 5-phosphate. D-Ribose 2,5-bisphosphate + H2O <=> D-Ribose 5-phosphate + Orthophosphate (R10973, EC 3.1.4.57). Catalysed by phosphoribosyl 1,2-cyclic phosphate 1,2-diphosphodiesterase: B6259_05855.
